External stimuli response > pathogen > defense mechanisms > pathogen polygalacturonase inhibitor (PGIP)
Lupinus albus, MapMan bin assignment (PLAZA 5.0)

Identifier: 26.9.3.4
Parent bin: External stimuli response > pathogen > defense mechanisms

Genes assigned to this bin (4):
Lalb_Chr01g0010751, Lalb_Chr03g0036591, Lalb_Chr07g0189131, Lalb_Chr18g0047631
